L-methionine biosynthesis via de novo pathway in Sediminicurvatus halobius

Class: Amino-acid biosynthesis. Proteins placed by automatic annotation (unreviewed entries).

Sub-pathway: L-homoserine from L-aspartate
Step 1 of 3: aspartate kinase (EC 2.7.2.4). Genes: DEM34_18920 (A0A2U2MVS0)
  L-aspartate + ATP = 4-phospho-L-aspartate + ADP [RHEA:23776]
Step 2 of 3: aspartate-semialdehyde dehydrogenase (EC 1.2.1.11). Genes: asd (DEM34_17215, A0A2U2MWS0)
  L-aspartate 4-semialdehyde + phosphate + NADP(+) = 4-phospho-L-aspartate + NADPH + H(+) [RHEA:24284]
Step 3 of 3: homoserine dehydrogenase (EC 1.1.1.3). Genes: DEM34_06995 (A0A2U2N458)
  L-homoserine + NAD(+) = L-aspartate 4-semialdehyde + NADH + H(+) [RHEA:15757]

Sub-pathway: O-succinyl-L-homoserine from L-homoserine
Step 1 of 1: homoserine O-succinyltransferase (EC 2.3.1.46). Genes: metXS (DEM34_14025, A0A2U2MY86)
  L-homoserine + succinyl-CoA = O-succinyl-L-homoserine + CoA [RHEA:22008]

Sub-pathway: L-homocysteine from O-succinyl-L-homoserine
Step 1 of 1. Genes: metZ (DEM34_17840, A0A2U2MWC9)
  O-succinyl-L-homoserine + hydrogen sulfide = L-homocysteine + succinate [RHEA:27826]

Sub-pathway: L-methionine from L-homocysteine (MetE route)
Step 1 of 1: 5-methyltetrahydropteroyltriglutamate--homocysteine S-methyltransferase (EC 2.1.1.14). Genes: metE (DEM34_00220, A0A2U2N9U2)
  5-methyltetrahydropteroyltri-L-glutamate + L-homocysteine = tetrahydropteroyltri-L-glutamate + L-methionine [RHEA:21196]

Sub-pathway: L-methionine from L-homocysteine (MetH route)
Step 1 of 1: methionine synthase (EC 2.1.1.13). Genes: DEM34_13605 (A0A2U2MYK6)
  (6S)-5-methyl-5,6,7,8-tetrahydrofolate + L-homocysteine = (6S)-5,6,7,8-tetrahydrofolate + L-methionine [RHEA:11172]
